One subsystem of 414765.3 (emmamglass/ProbioticsAndWomensHealth), a genome-scale metabolic model of Vibrio cidicii: 9 reactions and 4 genes.
The model file names no subsystems; reactions are grouped by the subsystem or pathway that their identifiers have in BiGG, VMH, KEGG or MetaCyc, so a group may be only a fragment of its pathway.
Identifiers like bfa:Bfae_28180 are KEGG genes, often of other species, which seem to stand in for this genome's matching genes.

reaction | equation | compartment | EC | gene rule | PMID
Estrone 3-sulfate sulfohydrolase | Estrone 3-sulfate + H2O -> Estrone + Sulfate + H+ | cytosol | 3.1.6.1, 3.1.6.2 | bfa:Bfae_28180 or pcay:FRD00_27270 or vir:X953_15095 | -
11-Deoxycortisol delta5-delat4-isomerase | Cortodoxone + NADH + H+ <-> 17alpha,21-Dihydroxypregnenolone + NAD | cytosol | 1.1.1.145, 5.3.3.1 | thu:AC731_018315 | -
3Beta-Hydroxyandrost-5-En-17-One:Nad+ 3-Oxidoreductase/Delta5-Delta-4 Isomerase | DHA + NAD <-> Androstenedione + NADH + H+ | cytosol | 1.1.1.145, 5.3.3.1 | thu:AC731_018315 | -
Testosterone delta5-delat4-isomerase | Testosterone + NADH + H+ <-> Androstenediol + NAD | cytosol | 1.1.1.145, 5.3.3.1 | thu:AC731_018315 | -
16alpha-Hydroxyandrost-4-ene-3,17-dione delta5-delat4-isomerase | 4-Androsten-16alpha-ol-3,17-dione + NADH + H+ <-> 16alpha-Hydroxydehydroepiandrosterone + NAD | cytosol | 1.1.1.145, 5.3.3.1 | thu:AC731_018315 | -
Pregnenolone:NAD+ 3-oxidoreductase | Pregnenolone + NAD <-> Progesterone + NADH + H+ | cytosol | 1.1.1.145, 5.3.3.1 | thu:AC731_018315 | -
Cortisol delta5-delat4-isomerase | Cortisol + NADH + H+ <-> 11beta,17alpha,21-Trihydroxypregnenolone + NAD | cytosol | 1.1.1.145, 5.3.3.1 | thu:AC731_018315 | -
21-Hydroxypregnenolone:NAD+ 3-oxidoreductase | 21-Hydroxypregnenolone + NAD <-> DOC + NADH + H+ | cytosol | 1.1.1.145, 5.3.3.1 | thu:AC731_018315 | -
17alpha-Hydroxypregnenolone:NAD+ 3-oxidoreductase | 17alpha-Hydroxypregnenolone + NAD <-> 17alpha-Hydroxyprogesterone + NADH + H+ | cytosol | 1.1.1.145, 5.3.3.1 | thu:AC731_018315 | -

Genes: bfa:Bfae_28180, pcay:FRD00_27270, vir:X953_15095, thu:AC731_018315

Subsystem: Steroid hormone biosynthesis